# Valine, leucine and isoleucine degradation - Corynebacterium suranareeae
KEGG pathway csur00280
Organism: Corynebacterium suranareeae (Prokaryotes > Bacteria > Actinomycetota > Corynebacterium)
Projected from a reference pathway through KEGG orthologs, so not all of it need apply to this organism.
Class: Metabolism > Amino acid metabolism

Reactions:
L-Leucine <=> 4-Methyl-2-oxopentanoate. L-Leucine + 2-Oxoglutarate <=> 4-Methyl-2-oxopentanoate + L-Glutamate (R01090, EC 2.6.1.42). Catalysed by branched-chain amino acid aminotransferase: ilvE (N24_2273).
Enzyme N6-(dihydrolipoyl)lysine => Enzyme N6-(lipoyl)lysine. Enzyme N6-(dihydrolipoyl)lysine + NAD+ <=> Enzyme N6-(lipoyl)lysine + NADH + H+ (R07618, EC 1.8.1.4). Catalysed by dihydrolipoyl dehydrogenase: lpd (N24_0499).
Propanoyl-CoA => (S)-Methylmalonyl-CoA. ATP + Propanoyl-CoA + HCO3- <=> ADP + Orthophosphate + (S)-Methylmalonyl-CoA (R01859, EC 6.4.1.3). Catalysed by acetyl-CoA/propionyl-CoA/long-chain acyl-CoA carboxylase, biotin carboxylase, biotin carboxyl carrier protein: accBC (N24_0830); propionyl-CoA/long-chain acyl-CoA carboxylase carboxyl transferase subunit: N24_0837, N24_0838; acyl-CoA carboxylase epsilon subunit: accE (N24_0836).
Acetyl-CoA <=> Acetoacetyl-CoA. 2 Acetyl-CoA <=> CoA + Acetoacetyl-CoA (R00238, EC 2.3.1.9). Catalysed by acetyl-CoA C-acetyltransferase: N24_2463, N24_1292.
(S)-3-Hydroxyisobutyrate <=> (S)-Methylmalonate semialdehyde. (S)-3-Hydroxyisobutyrate + NAD+ <=> (S)-Methylmalonate semialdehyde + NADH + H+ (R05066, EC 1.1.1.31). Catalysed by 3-hydroxyisobutyrate dehydrogenase: N24_0476.
(S)-Methylmalonate semialdehyde => Methylmalonate. (S)-Methylmalonate semialdehyde + NAD+ + H2O <=> Methylmalonate + NADH + H+ (R03869, EC 1.2.1.3). Catalysed by aldehyde dehydrogenase (NAD+): N24_2536, N24_0152, N24_0155, N24_0186, N24_0192, N24_0685.
Acetoacetate <=> Acetoacetyl-CoA. Succinyl-CoA + Acetoacetate <=> Succinate + Acetoacetyl-CoA (R00410, EC 2.8.3.5). Catalysed by 3-oxoacid CoA-transferase subunit A: N24_2461, N24_1290; 3-oxoacid CoA-transferase subunit B: N24_2460, N24_1291.
Acetoacetate => Acetoacetyl-CoA. ATP + Acetoacetate + CoA <=> AMP + Diphosphate + Acetoacetyl-CoA (R01357, EC 6.2.1.16). Catalysed by acetoacetyl-CoA synthetase: N24_3151.
L-Valine <=> 3-Methyl-2-oxobutanoic acid. L-Valine + 2-Oxoglutarate <=> 3-Methyl-2-oxobutanoic acid + L-Glutamate (R01214, EC 2.6.1.42). Catalysed by branched-chain amino acid aminotransferase: ilvE.
2-Methyl-3-oxopropanoate => Propanoyl-CoA. 2-Methyl-3-oxopropanoate + CoA + NAD+ <=> Propanoyl-CoA + CO2 + NADH + H+ (R00922, EC 1.2.1.27). Catalysed by malonate-semialdehyde dehydrogenase (acetylating) / methylmalonate-semialdehyde dehydrogenase: iolA (N24_0277).
L-Isoleucine <=> (S)-3-Methyl-2-oxopentanoic acid. L-Isoleucine + 2-Oxoglutarate <=> (S)-3-Methyl-2-oxopentanoic acid + L-Glutamate (R02199, EC 2.6.1.42). Catalysed by branched-chain amino acid aminotransferase: ilvE.
L-3-Aminoisobutanoate <=> (S)-Methylmalonate semialdehyde. L-3-Aminoisobutanoate + 2-Oxoglutarate <=> (S)-Methylmalonate semialdehyde + L-Glutamate (R04188, EC 2.6.1.22). Catalysed by 4-aminobutyrate aminotransferase / (S)-3-amino-2-methylpropionate transaminase / 5-aminovalerate transaminase: N24_0620.
